Carbohydrate-active enzymes of one genome, by CAZy family (locus or protein name [GenBank protein]).
Glycoside Hydrolases (GH) in 22 proteins; GlycosylTransferases (GT) in 61 proteins; Carbohydrate-Binding Modules (CBM) in 4 proteins

GH1 (1): F1C10_14435 [QNE32997.1]
GH3 (1): F1C10_00010 [QNE30531.1]
GH5 (1): F1C10_11165 [QNE32449.1]
GH13 (2): F1C10_07930 [QNE31868.1]; F1C10_06320 (TreY) [QNE31581.1]
GH15 (2): F1C10_14195 [QNE32957.1]; F1C10_15605 [QNE33199.1]
GH23 (3): F1C10_02675 [QNE33282.1]; F1C10_07835 [QNE33402.1]; F1C10_13300 [QNE32807.1]
GH25 (1): F1C10_02235 [QNE30897.1]
GH31 (1): F1C10_01450 [QNE30767.1]
GH77 (1): F1C10_06315 (MalQ) [QNE33375.1]
GH102 (1): F1C10_03195 [QNE31054.1]
GH103 (1): F1C10_04225 [QNE31222.1]
GH108 (1): F1C10_11845 [QNE32569.1]
GH130 (3): F1C10_01935 [QNE30850.1]; F1C10_02295 [QNE30909.1]; F1C10_09730 [QNE32194.1]
GT1 (1): F1C10_03140 (fragment) [QNE31044.1]
GT2 (11): F1C10_04670 [QNE31300.1]; F1C10_12910 [QNE33510.1]; F1C10_11140 [QNE32444.1]; F1C10_08020 [QNE31883.1]; F1C10_00560 [QNE30620.1]; F1C10_03150 [QNE31046.1]; F1C10_02520 [QNE30942.1]; F1C10_09410 [QNE32138.1]; F1C10_09140 [QNE32086.1]; F1C10_02090 [QNE30877.1]; F1C10_00855 [QNE30670.1]
GT2+GT4 (1): F1C10_02095 [QNE30878.1]
GT4 (24): F1C10_09200 [QNE32098.1]; F1C10_08180 [QNE31914.1]; F1C10_01160 [QNE33244.1]; F1C10_10620 [QNE32353.1]; F1C10_10605 [QNE33447.1]; F1C10_14170 [QNE32953.1]; F1C10_09185 [QNE32095.1]; F1C10_07935 (fragment) [QNE31869.1]; F1C10_11125 [QNE32441.1]; F1C10_12895 (fragment) [QNE33509.1]; F1C10_12915 [QNE32737.1]; F1C10_14430 (GlF) (fragment) [QNE33545.1]; F1C10_13535 [QNE32849.1]; F1C10_11170 [QNE32450.1]; F1C10_02620 [QNE30958.1]; F1C10_04685 [QNE31303.1]; F1C10_04710 [QNE31307.1]; F1C10_07255 [QNE33388.1]; F1C10_02305 [QNE30910.1]; F1C10_12935 [QNE32741.1]; F1C10_04715 [QNE31308.1]; F1C10_11150 [QNE32446.1]; F1C10_04120 [QNE31204.1]; F1C10_01930 [QNE30849.1]
GT5 (1): F1C10_06830 (GlgA) [QNE31676.1]
GT14 (1): F1C10_11190 [QNE32453.1]
GT20 (1): F1C10_15610 [QNE33200.1]
GT26 (1): F1C10_11120 [QNE33459.1]
GT28 (1): F1C10_07685 (MurG) [QNE31827.1]
GT35 (1): F1C10_06845 [QNE31679.1]
GT39 (1): F1C10_08015 [QNE33405.1]
GT51 (5): F1C10_13045 [QNE32761.1]; F1C10_02615 (MtgA) [QNE30957.1]; F1C10_00755 [QNE30653.1]; F1C10_13745 (PbpC) [QNE33529.1]; F1C10_11940 [QNE32583.1]
GT75 (1): F1C10_11185 [QNE32452.1]
GT107 (1): F1C10_04695 [QNE31305.1]
GT119 (2): F1C10_03980 (RodA) [QNE31178.1]; F1C10_07690 [QNE33398.1]
GT121 (2): F1C10_09195 [QNE32097.1]; F1C10_08185 [QNE31915.1]
GTnc (3): F1C10_03145 [QNE31045.1]; F1C10_11130 [QNE32442.1]; F1C10_13735 [QNE32882.1]
GTnc+GT2 (1): F1C10_04665 [QNE31299.1]
CBM48+GH13 (3): F1C10_06840 (GlgB) [QNE31678.1]; F1C10_06305 (GlgX) [QNE31580.1]; F1C10_06310 (TreZ) [QNE33374.1]
CBM50+CBM50 (1): F1C10_04920 [QNE31344.1]

This is Sphingomonas sp. NBWT7.